Organism: Zea mays B97
Source: MaizeGDB_E2P2_B97 E2P2 pathway table (computationally predicted pathway/genome database)

Reactions in order:
1. dioxygen + (S)-reticuline => H+ + hydrogen peroxide + (S)-scoulerine (EC 1.21.3.3)
   enzyme: reticuline oxidase, encoded by Zm00018ab178460, Zm00018ab178480, Zm00018ab344010, Zm00018ab435990
2. H+ + dioxygen + NADPH + (S)-scoulerine => 2 H2O + NADP+ + S-cheilanthifoline (EC 1.14.21.2)
   no enzyme is linked to this step in the database
3. S-cheilanthifoline + dioxygen + NADPH + H+ => S-stylopine + 2 H2O + NADP+ (EC 1.14.21.1)
   no enzyme is linked to this step in the database
4. S-adenosyl-L-methionine + S-stylopine => (S)-cis-N-methylstylopine + S-adenosyl-L-homocysteine (EC 2.1.1)
   no enzyme is linked to this step in the database
5. (S)-cis-N-methylstylopine + dioxygen + NADPH => protopine + H2O + NADP+ (EC 1.14.13)
   no enzyme is linked to this step in the database
6. protopine + dioxygen + NADPH + H+ => 6-hydroxyprotopine + H2O + NADP+ (EC 1.14.13.55)
   no enzyme is linked to this step in the database
7. 6-hydroxyprotopine => dihydrosanguinarine (spontaneous)
8. H+ + dioxygen + dihydrosanguinarine => hydrogen peroxide + sanguinarine (EC 1.5.3.12)
   no enzyme is linked to this step in the database
9. sanguinarine + NAD(P)H => dihydrosanguinarine + NAD(P)+ (EC 1.3.1.107)
   no enzyme is linked to this step in the database
10. dihydrosanguinarine + dioxygen + NADPH + H+ => 10-hydroxydihydrosanguinarine + H2O + NADP+ (EC 1.14.13.56)
   no enzyme is linked to this step in the database
   follows step 7
11. S-adenosyl-L-methionine + 10-hydroxydihydrosanguinarine => H+ + S-adenosyl-L-homocysteine + dihydrochelirubine (EC 2.1.1.119)
   no enzyme is linked to this step in the database
12. H+ + dihydrochelirubine + dioxygen => chelirubine + hydrogen peroxide (EC 1.5.3.12)
   no enzyme is linked to this step in the database
13. chelirubine + NAD(P)H => dihydrochelirubine + NAD(P)+ (EC 1.3.1.107)
   no enzyme is linked to this step in the database
14. H+ + dioxygen + NADPH + dihydrochelirubine => H2O + NADP+ + 12-hydroxydihydrochelirubine (EC 1.14.13.57)
   no enzyme is linked to this step in the database
   follows step 11
15. S-adenosyl-L-methionine + 12-hydroxydihydrochelirubine => H+ + S-adenosyl-L-homocysteine + dihydromacarpine (EC 2.1.1.120)
   no enzyme is linked to this step in the database
16. H+ + dihydromacarpine + dioxygen => macarpine + hydrogen peroxide (EC 1.5.3.12)
   no enzyme is linked to this step in the database
17. (S)-scoulerine + NADPH + H+ + dioxygen => (S)-nandinine + NADP+ + 2 H2O (EC 1.14.21.12)
   no enzyme is linked to this step in the database
   follows step 1

Genes (4): Zm00018ab178460, Zm00018ab178480, Zm00018ab344010, Zm00018ab435990

This is the pathway sanguinarine and macarpine biosynthesis

Identifier: PWY-5287
Pathway class: Isoquinoline and Benzylisoquinoline Alkaloid Biosynthesis
Evidence in the reference record: computational

Summary (from the reference record of this pathway):
Sanguinarine and macarpine belong to a subgroup of benzylisoquinoline alkaloids known as benzophenanthridines that are derived from (S)-reticuline via (S)-scoulerine. While several benzylisoquinoline-producing species are known to accumulate sanginarine, the best-studied organisms include Eschscholzia californica (California poppy), Papaver somniferum (opium poppy) and Sanguinaria canadensis, or (bloodroot), due to the red pigmentation of the roots of this plant as a result of sanguinarine accumulation. In cell suspension cultures of these plants, sanguinarine biosynthesis is inducible with the addition of fungal elicitors. Many of the enzymes involved in the sanguinarine/macarpine biosynthesic pathway were identified and characterized using elicited plant cell cultures. The toxicity of sanguinarine and related alkaloids suggests that they are involved in plant defense against herbivores and microbes. Sanguinarine also exhibits anti-cancer, anti-inflammatory, and anti-microbial effects that are useful to humans. It has been widely used in toothpastes and mouth washes due to its anti-microbial activity.
